Organism: Mus musculus (translated from human by orthology)
Evidence: text mining, prediction, high-throughput screens or automatic expansion of pathway diagrams; not curated as such by hand

Text-mined or predicted regulation:
1. Transcription factors without a cited paper, each regulates transcription of [this gene product]: Ahr, Ar, Arnt, Ascl1, Atf2, Bach1, Bach2, Batf, Bcl11a, Bhlhe22, Bhlhe40, Bmal1, Brf2, Cebpg, Clock, Creb1, Crem, Ebf1, Erg, Esrra, Etv1, Foxm1, Foxo1, Gabpa, Gtf2b, Hnf4g, Hsf1, Irf4, Irf9, Maff, Mafg, Mafk, Mbd1, Mef2a, Mef2c, Meis1, Myc, Ncoa3, Nfatc1, Nfe2l2, Nr2f6, Nr3c1, Nr4a1, Pax5, Pax8, Pbx2, Rbpj, Rela, Runx3, Smad1, Spib, Stat5a, Stat5b, Tbx21, Tcf12, Tcf3, Terf1, Terf2, Tfdp1, Tp63, Yy1, Zc3h8, Zeb1, Zfp273, Zfp457, Zfp58, Zfp595, Zfp708, Zfp738, Zfp85, Zkscan1, Znf207, Znf639, Znf728, Znf740 [ReMap, DoRothEA confidence D]; Bcl6 [HOCOMOCO, ReMap, DoRothEA confidence C]; Cebpa, Foxp1, Hnf4a [PAZAR, ReMap, DoRothEA confidence B]; Ctcf [ARACNe-GTEx, PAZAR, ReMap, DoRothEA confidence B]; E2f4, Egr1, Esr1, Ets1, Fos, Foxa1, Gata2, Gata3, Mitf, Prdm14, Sox2, Stat1, Tal1, Tp53, Vdr, Znf263 [PAZAR, DoRothEA confidence D]; Myod1 [HOCOMOCO, JASPAR, ReMap, DoRothEA confidence C]; Nfe2l1 [ARACNe-GTEx, ReMap, DoRothEA confidence C]; Tfap2c [HOCOMOCO, PAZAR, ReMap, DoRothEA confidence B]

Target: Zfat
Identifier: Q7TS63
Protein name: Zinc finger protein ZFAT